One subsystem of AGORA2 Curtobacterium flaccumfaciens MEB126, a genome-scale metabolic model of Curtobacterium flaccumfaciens MEB126, version 2.01: 28 reactions and 20 genes.

1. (R)-2,3-Dihydroxy-3-methylpentanoate:NADP+ oxidoreductase, EC 1.1.1.86
   (R)-2,3-Dihydroxy-3-methylpentanoate + NADP+ <-> (R)-3-Hydroxy-3-methyl-2-oxopentanoate + H+ + NADPH  (cytosol)
   Genes: Curtobacterium_flaccumfaciens_MEB126__.RAST.CDS.635

2. (S)-2-Aceto-2-hydroxybutanoate isomerase, EC 1.1.1.86, 5.4.99.3
   (S)-2-Aceto-2-hydroxybutanoate <-> (R)-3-Hydroxy-3-methyl-2-oxopentanoate  (cytosol)
   Genes: Curtobacterium_flaccumfaciens_MEB126__.RAST.CDS.635

3. 3-methylbutanoyl-CoA:enzyme N6-(dihydrolipoyl)lysine, EC 2.3.1.168
   dihydrolipoamide + Isovaleryl-CoA <-> S-(2-Methylbutanoyl)-dihydrolipoamide + CoA  (cytosol)
   Genes: Curtobacterium_flaccumfaciens_MEB126__.RAST.CDS.1635 or Curtobacterium_flaccumfaciens_MEB126__.RAST.CDS.292

4. (S)-2-methylbutanoyl-CoA:enzyme N6-(dihydrolipoyl)lysine S-(2-methylbutanoyl)transferase, EC 2.3.1.168
   2-methylbutanoyl-CoA(4-) + dihydrolipoamide <-> S-(2-Methylbutanoyl)-dihydrolipoamide + CoA  (cytosol)
   Genes: Curtobacterium_flaccumfaciens_MEB126__.RAST.CDS.1635 or Curtobacterium_flaccumfaciens_MEB126__.RAST.CDS.292

5. acyl-CoA dehydrogenase (Isobutiryl-CoA), EC 1.3.8.1
   2 isobutyryl-CoA(4-) + O2 -> 2 2-Methylprop-2-enoyl-CoA + 2 H2O  (cytosol)
   Genes: Curtobacterium_flaccumfaciens_MEB126__.RAST.CDS.841

6. dihydroxy-acid dehydratase (2,3-dihydroxy-3-methylbutanoate), EC 4.2.1.9
   (R)-2,3-Dihydroxy-3-methylbutanoate -> 3-methyl-2-oxobutanoate + H2O  (cytosol)
   Genes: Curtobacterium_flaccumfaciens_MEB126__.RAST.CDS.638

7. 3-methyl-2-oxobutanoate synthase, EC 2.3.3.13, 4.1.3.12
   3-Carboxy-3-hydroxy-4-methylpentanoate + CoA + H+ <-> 3-methyl-2-oxobutanoate + Acetyl-CoA + H2O  (cytosol)
   Genes: Curtobacterium_flaccumfaciens_MEB126__.RAST.CDS.2113

8. Valine Transaminase, EC 2.6.1.42, 2.6.1.6
   2-Oxoglutarate + L-valine <-> 3-methyl-2-oxobutanoate + L-glutamate  (cytosol)
   Genes: Curtobacterium_flaccumfaciens_MEB126__.RAST.CDS.628

9. Isoleucine Transaminase, EC 2.6.1.42
   2-Oxoglutarate + L-isoleucine <-> 3-methyl-2-oxopentanoate + L-glutamate  (cytosol)
   Genes: Curtobacterium_flaccumfaciens_MEB126__.RAST.CDS.628

10. 2-oxoisovalerate dehydrogenase (acylating; 3-methyl-2-oxopentanoate), EC 1.2.1.25
   3-methyl-2-oxopentanoate + CoA + NAD+ -> 2-methylbutanoyl-CoA(4-) + CO2 + NADH  (cytosol)

11. (S)-2-methylbutanoyl-CoA:oxygen 2,3-oxidoreductase, EC 1.3.8.1
   2 2-methylbutanoyl-CoA(4-) + O2 -> 2 2-methylcrotonoyl-CoA(4-) + 2 H2O  (cytosol)
   Genes: Curtobacterium_flaccumfaciens_MEB126__.RAST.CDS.2252 or Curtobacterium_flaccumfaciens_MEB126__.RAST.CDS.841

12. Leucine Transaminase, EC 2.6.1.42, 2.6.1.6, 2.6.1.67
   2-Oxoglutarate + L-leucine <-> 4-methyl-2-oxopentanoate + L-glutamate  (cytosol)
   Genes: Curtobacterium_flaccumfaciens_MEB126__.RAST.CDS.628

13. Dihydroxy-acid dehydratase (2,3-dihydroxy-3-methylpentanoate), EC 4.2.1.9
   (R)-2,3-Dihydroxy-3-methylpentanoate -> 3-methyl-2-oxopentanoate + H2O  (cytosol)
   Genes: Curtobacterium_flaccumfaciens_MEB126__.RAST.CDS.638

14. 2-methylpropanoyl-coa[c]:enzyme N6-(dihydrolipoyl)lysine, EC 2.3.1.168
   dihydrolipoamide + isobutyryl-CoA(4-) <-> S-(2-Methylpropanoyl)-dihydrolipoamide + CoA  (cytosol)
   Genes: Curtobacterium_flaccumfaciens_MEB126__.RAST.CDS.292 or Curtobacterium_flaccumfaciens_MEB126__.RAST.CDS.1635

15. 3 hydroxyisobutyrate dehydrogenase, EC 1.1.1.31
   3-hydroxy-2-methylpropanoate + NAD+ -> 2-methyl-3-oxopropanoate + H+ + NADH  (cytosol)
   Genes: Curtobacterium_flaccumfaciens_MEB126__.RAST.CDS.3594 or Curtobacterium_flaccumfaciens_MEB126__.RAST.CDS.1655

16. methylmalonate-semialdehyde dehydrogenase, EC 1.2.1.27
   2-methyl-3-oxopropanoate + CoA + NAD+ -> CO2 + NADH + Propanoyl-CoA  (cytosol)
   Genes: Curtobacterium_flaccumfaciens_MEB126__.RAST.CDS.1247

17. 3-isopropylmalate dehydrogenase (EC 1.1.1.85)
   3-Carboxy-2-hydroxy-4-methylpentanoate + NAD+ <-> 3-Carboxy-4-methyl-2-oxopentanoate + H+ + NADH  (cytosol)
   Genes: Curtobacterium_flaccumfaciens_MEB126__.RAST.CDS.629

18. 3-isopropylmalate dehydratase, EC 4.2.1.33
   3-Carboxy-2-hydroxy-4-methylpentanoate <-> 2-Isopropylmaleate + H2O  (cytosol)
   Genes: Curtobacterium_flaccumfaciens_MEB126__.RAST.CDS.1495 or Curtobacterium_flaccumfaciens_MEB126__.RAST.CDS.1496 or (Curtobacterium_flaccumfaciens_MEB126__.RAST.CDS.1495 and Curtobacterium_flaccumfaciens_MEB126__.RAST.CDS.1496)

19. 2-isopropylmalate hydratase, EC 4.2.1.33
   2-Isopropylmaleate + H2O <-> 3-Carboxy-3-hydroxy-4-methylpentanoate  (cytosol)
   Genes: Curtobacterium_flaccumfaciens_MEB126__.RAST.CDS.1495 or Curtobacterium_flaccumfaciens_MEB126__.RAST.CDS.1496 or (Curtobacterium_flaccumfaciens_MEB126__.RAST.CDS.1495 and Curtobacterium_flaccumfaciens_MEB126__.RAST.CDS.1496)

20. ketol-acid reductoisomerase (2,3-dihydroxy-3-methylbutanoate), EC 1.1.1.86
   (R)-2,3-Dihydroxy-3-methylbutanoate + NADP+ <-> (S)-2-Acetolactate + H+ + NADPH  (cytosol)
   Genes: Curtobacterium_flaccumfaciens_MEB126__.RAST.CDS.635

21. 2-Acetolactate pyruvate-lyase (carboxylating), EC 2.2.1.6
   (S)-2-Acetolactate + Thiamine diphosphate <-> Hydroxy ethyl Thiamin diphosphate + Pyruvate  (cytosol)
   Genes: Curtobacterium_flaccumfaciens_MEB126__.RAST.CDS.637 and Curtobacterium_flaccumfaciens_MEB126__.RAST.CDS.636

22. (S)-2-Aceto-2-hydroxybutanoate pyruvate-lyase (carboxylating), EC 2.2.1.6
   2-Oxobutanoate + Hydroxy ethyl Thiamin diphosphate <-> (S)-2-Aceto-2-hydroxybutanoate + Thiamine diphosphate  (cytosol)
   Genes: Curtobacterium_flaccumfaciens_MEB126__.RAST.CDS.637 and Curtobacterium_flaccumfaciens_MEB126__.RAST.CDS.636

23. pyruvatethiamin diphosphate acetaldehydetransferase, EC 2.2.1.6
   H+ + Pyruvate + Thiamine diphosphate -> CO2 + Hydroxy ethyl Thiamin diphosphate  (cytosol)
   Genes: (Curtobacterium_flaccumfaciens_MEB126__.RAST.CDS.636 and Curtobacterium_flaccumfaciens_MEB126__.RAST.CDS.637) or Curtobacterium_flaccumfaciens_MEB126__.RAST.CDS.846 or (Curtobacterium_flaccumfaciens_MEB126__.RAST.CDS.290 and Curtobacterium_flaccumfaciens_MEB126__.RAST.CDS.291)

24. Lipoamide synthase, EC 1.2.4.1
   S-Acetyldihydrolipoamide + Thiamine diphosphate -> Hydroxy ethyl Thiamin diphosphate + lipoamide  (cytosol)
   Genes: Curtobacterium_flaccumfaciens_MEB126__.RAST.CDS.846 or (Curtobacterium_flaccumfaciens_MEB126__.RAST.CDS.290 and Curtobacterium_flaccumfaciens_MEB126__.RAST.CDS.291)

25. (S)-2-Acetolactate isomerase, EC 5.4.99.3, 1.1.1.86
   (S)-2-Acetolactate <-> 2-Oxo-3-hydroxyisovalerate  (cytosol)
   Genes: Curtobacterium_flaccumfaciens_MEB126__.RAST.CDS.635

26. ketol-acid reductoisomerase (2,3-dihydroxy-3-methylbutanoate), EC 1.1.1.86
   (R)-2,3-Dihydroxy-3-methylbutanoate + NADP+ <-> 2-Oxo-3-hydroxyisovalerate + H+ + NADPH  (cytosol)
   Genes: Curtobacterium_flaccumfaciens_MEB126__.RAST.CDS.635

27. 2-Methylacetyl-CoA thiolase, EC 2.3.1.16
   2-methylacetoacetyl-CoA(4-) + CoA -> Acetyl-CoA + Propanoyl-CoA  (cytosol)
   Genes: Curtobacterium_flaccumfaciens_MEB126__.RAST.CDS.1656

28. methylmalonate-semialdehyde dehydrogenase (malonic semialdehyde), EC 1.2.1.27
   CoA + 3-oxopropanoate + NAD+ -> Acetyl-CoA + CO2 + NADH  (cytosol)
   Genes: Curtobacterium_flaccumfaciens_MEB126__.RAST.CDS.1247

Genes: Curtobacterium_flaccumfaciens_MEB126__.RAST.CDS.635, Curtobacterium_flaccumfaciens_MEB126__.RAST.CDS.1635, Curtobacterium_flaccumfaciens_MEB126__.RAST.CDS.292, Curtobacterium_flaccumfaciens_MEB126__.RAST.CDS.2113, Curtobacterium_flaccumfaciens_MEB126__.RAST.CDS.637, Curtobacterium_flaccumfaciens_MEB126__.RAST.CDS.636, Curtobacterium_flaccumfaciens_MEB126__.RAST.CDS.846, Curtobacterium_flaccumfaciens_MEB126__.RAST.CDS.290, Curtobacterium_flaccumfaciens_MEB126__.RAST.CDS.291, Curtobacterium_flaccumfaciens_MEB126__.RAST.CDS.2252, Curtobacterium_flaccumfaciens_MEB126__.RAST.CDS.841, Curtobacterium_flaccumfaciens_MEB126__.RAST.CDS.638, Curtobacterium_flaccumfaciens_MEB126__.RAST.CDS.3594, Curtobacterium_flaccumfaciens_MEB126__.RAST.CDS.1655, Curtobacterium_flaccumfaciens_MEB126__.RAST.CDS.628, Curtobacterium_flaccumfaciens_MEB126__.RAST.CDS.629, Curtobacterium_flaccumfaciens_MEB126__.RAST.CDS.1495, Curtobacterium_flaccumfaciens_MEB126__.RAST.CDS.1496, Curtobacterium_flaccumfaciens_MEB126__.RAST.CDS.1656, Curtobacterium_flaccumfaciens_MEB126__.RAST.CDS.1247

Subsystem: Valine, leucine, and isoleucine metabolism